# Protein homeostasis > protein quality control > ER Quality Control (ERQC) machinery > calnexin/calreticulin chaperone system > UDP-glucose glycoprotein glucosyltransferase (UGGT)

Organism: Vaccinium macrocarpon
Source: MapMan bin assignment (PLAZA 5.0)

Genes assigned to this bin (1):
- vmacro19883

Identifier: 19.1.1.1.2
Parent bin: Protein homeostasis > protein quality control > ER Quality Control (ERQC) machinery > calnexin/calreticulin chaperone system
